Organism: Pseudogulbenkiania ferrooxidans 2002. Proteins placed by automatic annotation (unreviewed entries).

Sub-pathway: 7,8-diaminononanoate from 8-amino-7-oxononanoate (SAM route)
Step 1 of 1: adenosylmethionine--8-amino-7-oxononanoate transaminase (EC 2.6.1.62). Genes: bioA (FuraDRAFT_3850, B9Z913)
  (8S)-8-amino-7-oxononanoate + S-adenosyl-L-methionine = S-adenosyl-4-methylsulfanyl-2-oxobutanoate + (7R,8S)-7,8-diammoniononanoate [RHEA:16861]

Sub-pathway: biotin from 7,8-diaminononanoate
Step 1 of 2: dethiobiotin synthase (EC 6.3.3.3). Genes: bioD (FuraDRAFT_0082, B9YY97)
  (7R,8S)-7,8-diammoniononanoate + CO2 + ATP = (4R,5S)-dethiobiotin + ADP + phosphate + 3 H(+) [RHEA:15805]
Step 2 of 2: biotin synthase (EC 2.8.1.6). Genes: bioB (FuraDRAFT_2649, B9Z5L4)
  (4R,5S)-dethiobiotin + (sulfur carrier)-SH + 2 reduced [2Fe-2S]-[ferredoxin] + 2 S-adenosyl-L-methionine = (sulfur carrier)-H + biotin + 2 5'-deoxyadenosine + 2 L-methionine + 2 oxidized [2Fe-2S]-[ferredoxin] [RHEA:22060]

Not placed at a step:
Member: malonyl-[acyl-carrier protein] O-methyltransferase (EC 2.1.1.197). Genes: bioC (FuraDRAFT_2654, B9Z5L9)
  malonyl-[ACP] + S-adenosyl-L-methionine = malonyl-[ACP] methyl ester + S-adenosyl-L-homocysteine [RHEA:17105]
Member: 8-amino-7-oxononanoate synthase (EC 2.3.1.47). Genes: bioF (FuraDRAFT_2650, B9Z5L5)
  6-carboxyhexanoyl-[ACP] + L-alanine + H(+) = (8S)-8-amino-7-oxononanoate + holo-[ACP] + CO2 [RHEA:42288]
Member: pimeloyl-[acyl-carrier protein] methyl ester esterase (EC 3.1.1.85). Genes: bioH (FuraDRAFT_2653, B9Z5L8)
  6-carboxyhexanoyl-[ACP] methyl ester + H2O = 6-carboxyhexanoyl-[ACP] + methanol + H(+) [RHEA:42700]

Pathway: biotin biosynthesis (cofactor biosynthesis) in Pseudogulbenkiania ferrooxidans 2002.
